One subsystem of AGORA2 Enterococcus phoeniculicola ATCC BAA 412, a genome-scale metabolic model of Enterococcus phoeniculicola ATCC BAA 412, version 2.01: 156 reactions and 23 genes.

1. 14-methyl-hexa-decanoyl-ACP[acyl-carrier-protein] transferase, EC 2.3.1.180
   14-methyl-hexa-decanoyl-ACP + CoA <=> acyl carrier protein + fa12coa,Anteiso-C17:0 CoA Anteisoheptadecanoyl-CoA  (cytosol)
   Genes: g.30366.CDS.3292

2. 2-methylbutanoyl-CoA[acyl-carrier-protein] transferase, EC 2.3.1.180
   2-methylbutanoyl-CoA(4-) + acyl carrier protein <=> 2-methylbutanoyl-ACP,2-methylbutyryl-ACP + CoA  (cytosol)
   Genes: g.30366.CDS.3292

3. 12-methyl-tetra-decanoyl-ACP[acyl-carrier-protein] transferase, EC 2.3.1.180
   12-methyl-tetra-decanoyl-ACP + CoA <=> acyl carrier protein + fa4coa,Anteiso-C15:0 CoA Anteisopentadecanoyl-CoA  (cytosol)
   Genes: g.30366.CDS.3292

4. 2-methylpropionyl-CoA[acyl-carrier-protein] transferase, EC 2.3.1.180
   acyl carrier protein + isobutyryl-CoA(4-) <=> 2-methylpropionyl-ACP,isobutyryl-ACP + CoA  (cytosol)
   Genes: g.30366.CDS.3292

5. 14-methyl-pentadecanoyl-ACP[acyl-carrier-protein] transferase, EC 2.3.1.180
   14-methyl-pentadecanoyl-ACP + CoA <=> acyl carrier protein + fa6coa,Iso-C16:0 CoA Isohexadecanoyl-CoA  (cytosol)
   Genes: g.30366.CDS.3292

6. 15-methyl-hexa-decanoyl-ACP[acyl-carrier-protein] transferase, EC 2.3.1.180
   15-methyl-hexa-decanoyl-ACP + CoA <=> acyl carrier protein + fa11coa, Iso-C17:0 CoA Isoheptadecanoyl-CoA  (cytosol)
   Genes: g.30366.CDS.3292

7. 13-methyl-tetra-decanoyl-ACP[acyl-carrier-protein] transferase, EC 2.3.1.180
   13-methyl-tetra-decanoyl-ACP + CoA <=> acyl carrier protein + fa3coa,Iso-C15:0 CoA Isopentadecanoyl-CoA  (cytosol)
   Genes: g.30366.CDS.3292

8. 12-methyl-tridecanoyl-ACP[acyl-carrier-protein] transferase, EC 2.3.1.180
   12-methyl-tridecanoyl-ACP + CoA <=> acyl carrier protein + fa1coa,Iso-C14:0 CoA Isotetradecanoyl-CoA  (cytosol)
   Genes: g.30366.CDS.3292

9. 3-methylbutanoyl-CoA[acyl-carrier-protein] transferase, EC 2.3.1.180
   acyl carrier protein + Isovaleryl-CoA <=> 3-methylbutanoyl-ACP,isovaleryl-ACP + CoA  (cytosol)
   Genes: g.30366.CDS.3292

10. hexadecanoyl-ACP[acyl-carrier-protein] transferase, EC 2.3.1.180
   CoA + Palmitoyl-ACP (n-C16:0ACP) <=> acyl carrier protein + Palmitoyl-CoA (n-C16:0CoA)  (cytosol)
   Genes: g.30366.CDS.3292

11. stearyl-ACP[acyl-carrier-protein] transferase, EC 2.3.1.180
   CoA + Octadecanoyl-ACP (n-C18:0ACP) <=> acyl carrier protein + Stearoyl-CoA (n-C18:0CoA)  (cytosol)
   Genes: g.30366.CDS.3292

12. tetradecanoyl-ACP[acyl-carrier-protein] transferase, EC 2.3.1.180
   CoA + Myristoyl-ACP (n-C14:0ACP) <=> acyl carrier protein + Tetradecanoyl-CoA (n-C14:0CoA)  (cytosol)
   Genes: g.30366.CDS.3292

13. myristoyl-1-acylglycerol-3-phosphate O-acyltransferase, EC 2.3.1.51
   1-tetradecanoyl-sn-glycerol 3-phosphate + Tetradecanoyl-CoA (n-C14:0CoA) => CoA + 1,2-ditetradecanoyl-sn-glycerol 3-phosphate  (cytosol)
   Genes: g.30366.CDS.2470

14. CDP-diacylglycerol synthetase (n-C14:0), EC 2.7.7.41
   CTP + H+ + 1,2-ditetradecanoyl-sn-glycerol 3-phosphate => CDP-1,2-ditetradecanoylglycerol + Diphosphate  (cytosol)
   Genes: g.30366.CDS.3322

15. Phosphatidylglycerol synthase (n-C14:0), EC 2.7.8.5
   CDP-1,2-ditetradecanoylglycerol + Glycerol 3-phosphate => CMP + H+ + Phosphatidylglycerophosphate (ditetradecanoyl, n-C14:0)  (cytosol)
   Genes: g.30366.CDS.3569

16. stearoyl-1-acylglycerol-3-phosphate O-acyltransferase, EC 2.3.1.51
   1-octadecanoyl-sn-glycerol 3-phosphate + Stearoyl-CoA (n-C18:0CoA) => CoA + 1,2-dioctadecanoyl-sn-glycerol 3-phosphate  (cytosol)
   Genes: g.30366.CDS.2470

17. CDP-diacylglycerol synthetase (n-C18:0), EC 2.7.7.41
   CTP + H+ + 1,2-dioctadecanoyl-sn-glycerol 3-phosphate => CDP-1,2-dioctadecanoylglycerol + Diphosphate  (cytosol)
   Genes: g.30366.CDS.3322

18. Phosphatidylglycerol synthase (n-C18:0), EC 2.7.8.5
   CDP-1,2-dioctadecanoylglycerol + Glycerol 3-phosphate => CMP + H+ + Phosphatidylglycerophosphate (dioctadecanoyl, n-C18:0)  (cytosol)
   Genes: g.30366.CDS.3569

19. phosphatidylglycerol phosphate phosphatase (n-C18:0), EC 3.1.3.27
   H2O + Phosphatidylglycerophosphate (dioctadecanoyl, n-C18:0) => Phosphatidylglycerol (dioctadecanoyl, n-C18:0) + phosphate  (cytosol)

20. stearoyl-cardiolipin synthase, EC 2.7.8.-
   2 Phosphatidylglycerol (dioctadecanoyl, n-C18:0) <=> cardiolipin (tetraoctadecanoyl, n-C18:0) + Glycerol  (cytosol)
   Genes: g.30366.CDS.1686 or g.30366.CDS.1937

21. myristoyl-cardiolipin synthase, EC 2.7.8.-
   2 Phosphatidylglycerol (ditetradecanoyl, n-C14:0) <=> cardiolipin (tetratetradecanoyl, n-C14:0) + Glycerol  (cytosol)
   Genes: g.30366.CDS.1686 or g.30366.CDS.1937

22. palmitoyl-cardiolipin synthase, EC 2.7.8.-
   2 Phosphatidylglycerol (dihexadecanoyl, n-C16:0) <=> cardiolipin (tetrahexadecanoyl, n-C16:0) + Glycerol  (cytosol)
   Genes: g.30366.CDS.1686 or g.30366.CDS.1937

23. anteisopentadecanoyl-cardiolipin synthase, EC 2.7.8.-
   2 Phosphatidylglycerol (12-methyl-tetradecanoyl, anteiso-C15) <=> cardiolipin (12-methyl-tetradecanoyl, anteiso-C15) + Glycerol  (cytosol)
   Genes: g.30366.CDS.1937 or g.30366.CDS.1686

24. anteisoheptadecanoyl-cardiolipin synthase, EC 2.7.8.-
   2 Phosphatidylglycerol (14-methyl-hexadecanoyl, anteiso-C17) <=> cardiolipin (14-methyl-hexadecanoyl, anteiso-C17) + Glycerol  (cytosol)
   Genes: g.30366.CDS.1686 or g.30366.CDS.1937

25. isotetradecanoyl-cardiolipin synthase, EC 2.7.8.-
   2 Phosphatidylglycerol (12-methyltridecanoyl, iso-C14) <=> cardiolipin (12-methyl-tridecanoyl, iso-C14) + Glycerol  (cytosol)
   Genes: g.30366.CDS.1686 or g.30366.CDS.1937

26. isopentadecanoyl-cardiolipin synthase, EC 2.7.8.-
   2 Phosphatidylglycerol (13-methyltetradecanoyl, iso-C15) <=> cardiolipin (13-methyl-tetradecanoyl, iso-C15) + Glycerol  (cytosol)
   Genes: g.30366.CDS.1937 or g.30366.CDS.1686

27. isohexadecanoyl-cardiolipin synthase, EC 2.7.8.-
   2 Phosphatidylglycerol (14-methylpentadecanoyl, iso-C16) <=> cardiolipin (14-methyl-pentadecanoyl, iso-C16) + Glycerol  (cytosol)
   Genes: g.30366.CDS.1937 or g.30366.CDS.1686

28. isoheptadecanoyl-cardiolipin synthase, EC 2.7.8.-
   2 Phosphatidylglycerol (15-methyl-hexadecanoyl, iso-C17) <=> cardiolipin (15-methyl-hexadecanoyl, iso-C17) + Glycerol  (cytosol)
   Genes: g.30366.CDS.1686 or g.30366.CDS.1937

29. Glycerol dehydrogenase, EC 1.1.1.6
   Glycerol + NAD+ => glycerone + H+ + NADH  (cytosol)
   Genes: (g.30366.CDS.525 or g.30366.CDS.2907 or g.30366.CDS.2908) or (g.30366.CDS.2908 or g.30366.CDS.525 or g.30366.CDS.2907)

30. Glycerol Kinase, EC 2.7.1.30
   ATP + Glycerol => ADP + Glycerol 3-phosphate + H+  (cytosol)
   Genes: g.30366.CDS.95 or g.30366.CDS.2990

31. glycerol-3-phosphate acyltransferase (C12:0), EC 2.3.1.15
   Dodecanoyl-ACP (n-C12:0ACP) + Glycerol 3-phosphate => 1-acyl-sn-glycerol 3-phosphate(2-) + acyl carrier protein  (cytosol)
   Genes: g.30366.CDS.2594 and g.30366.CDS.1720

32. 1-tetradecanoyl-sn-glycerol 3-phosphate O-acyltransferase (n-C12:0), EC 2.3.1.51
   1-acyl-sn-glycerol 3-phosphate(2-) + Dodecanoyl-ACP (n-C12:0ACP) => acyl carrier protein + 1,2-didodecanoyl-sn-glycerol 3-phosphate  (cytosol)
   Genes: g.30366.CDS.2470

33. CDP-diacylglycerol synthetase (n-C12:0), EC 2.7.7.41
   CTP + H+ + 1,2-didodecanoyl-sn-glycerol 3-phosphate => CDP-1,2-didodecanoylglycerol + Diphosphate  (cytosol)
   Genes: g.30366.CDS.3322

34. Phosphatidylglycerol synthase (n-C12:0), EC 2.7.8.5
   CDP-1,2-didodecanoylglycerol + Glycerol 3-phosphate => CMP + H+ + Phosphatidylglycerophosphate (didodecanoyl, n-C12:0)  (cytosol)
   Genes: g.30366.CDS.3569

35. Lysophospholipase L1 (2-acylglycerophosphotidate, n-C12:0), EC 3.1.1.5
   1-acyl-sn-glycerol 3-phosphate(2-) + H2O => laurate + Glycerol 3-phosphate + H+  (cytosol)
   Genes: g.30366.CDS.2882

36. glycerol-3-phosphate acyltransferase (C14:0), EC 2.3.1.15
   Glycerol 3-phosphate + Myristoyl-ACP (n-C14:0ACP) => 1-tetradecanoyl-sn-glycerol 3-phosphate + acyl carrier protein  (cytosol)
   Genes: g.30366.CDS.2594 and g.30366.CDS.1720

37. 1-tetradecanoyl-sn-glycerol 3-phosphate O-acyltransferase (n-C14:0), EC 2.3.1.51
   1-tetradecanoyl-sn-glycerol 3-phosphate + Myristoyl-ACP (n-C14:0ACP) => acyl carrier protein + 1,2-ditetradecanoyl-sn-glycerol 3-phosphate  (cytosol)
   Genes: g.30366.CDS.2470

38. Lysophospholipase L1 (2-acylglycerophosphotidate, n-C14:0), EC 3.1.1.5
   1-tetradecanoyl-sn-glycerol 3-phosphate + H2O => Glycerol 3-phosphate + H+ + tetradecanoate (n-C14:0)  (cytosol)
   Genes: g.30366.CDS.2882

39. glycerol-3-phosphate acyltransferase (C14:1), EC 2.3.1.15
   Glycerol 3-phosphate + cis-tetradec-7-enoyl-[acyl-carrier protein] (n-C14:1) => 1-tetradec-7-enoyl-sn-glycerol 3-phosphate + acyl carrier protein  (cytosol)
   Genes: g.30366.CDS.1720 and g.30366.CDS.2594

40. 1-tetradec-7-enoyl-sn-glycerol 3-phosphate O-acyltransferase (n-C14:1), EC 2.3.1.51
   1-tetradec-7-enoyl-sn-glycerol 3-phosphate + cis-tetradec-7-enoyl-[acyl-carrier protein] (n-C14:1) => acyl carrier protein + 1,2-ditetradec-7-enoyl-sn-glycerol 3-phosphate  (cytosol)
   Genes: g.30366.CDS.2470

41. CDP-diacylglycerol synthetase (n-C14:1), EC 2.7.7.41
   CTP + H+ + 1,2-ditetradec-7-enoyl-sn-glycerol 3-phosphate => CDP-1,2-ditetradec-7-enoylglycerol + Diphosphate  (cytosol)
   Genes: g.30366.CDS.3322

42. Phosphatidylglycerol synthase (n-C14:1), EC 2.7.8.5
   CDP-1,2-ditetradec-7-enoylglycerol + Glycerol 3-phosphate => CMP + H+ + Phosphatidylglycerophosphate (ditetradec-7-enoyl, n-C14:1)  (cytosol)
   Genes: g.30366.CDS.3569

43. Lysophospholipase L1 (2-acylglycerophosphotidate, n-C14:1), EC 3.1.1.5
   1-tetradec-7-enoyl-sn-glycerol 3-phosphate + H2O => Glycerol 3-phosphate + H+ + tetradecenoate (n-C14:1)  (cytosol)
   Genes: g.30366.CDS.2882

44. glycerol-3-phosphate acyltransferase (C16:0), EC 2.3.1.15
   Glycerol 3-phosphate + Palmitoyl-ACP (n-C16:0ACP) => 1-hexadecanoyl-sn-glycerol 3-phosphate + acyl carrier protein  (cytosol)
   Genes: g.30366.CDS.2594 and g.30366.CDS.1720

45. palmitoyl-1-acylglycerol-3-phosphate O-acyltransferase, EC 2.3.1.51
   1-hexadecanoyl-sn-glycerol 3-phosphate + Palmitoyl-CoA (n-C16:0CoA) => CoA + 1,2-dihexadecanoyl-sn-glycerol 3-phosphate  (cytosol)
   Genes: g.30366.CDS.2470

46. CDP-diacylglycerol synthetase (n-C16:0), EC 2.7.7.41
   CTP + H+ + 1,2-dihexadecanoyl-sn-glycerol 3-phosphate => CDP-1,2-dihexadecanoylglycerol + Diphosphate  (cytosol)
   Genes: g.30366.CDS.3322

47. Phosphatidylglycerol synthase (n-C16:0), EC 2.7.8.5
   CDP-1,2-dihexadecanoylglycerol + Glycerol 3-phosphate => CMP + H+ + Phosphatidylglycerophosphate (dihexadecanoyl, n-C16:0)  (cytosol)
   Genes: g.30366.CDS.3569

48. 1-hexadecanoyl-sn-glycerol 3-phosphate O-acyltransferase (n-C16:0), EC 2.3.1.51
   1-hexadecanoyl-sn-glycerol 3-phosphate + Palmitoyl-ACP (n-C16:0ACP) => acyl carrier protein + 1,2-dihexadecanoyl-sn-glycerol 3-phosphate  (cytosol)
   Genes: g.30366.CDS.2470

49. Lysophospholipase L1 (2-acylglycerophosphotidate, n-C16:0), EC 3.1.1.5
   1-hexadecanoyl-sn-glycerol 3-phosphate + H2O => Glycerol 3-phosphate + H+ + Hexadecanoate (n-C16:0)  (cytosol)
   Genes: g.30366.CDS.2882

50. glycerol-3-phosphate acyltransferase (C16:1), EC 2.3.1.15
   Glycerol 3-phosphate + cis-hexadec-9-enoyl-[acyl-carrier protein] (n-C16:1) => 1-hexadec-9-enoyl-sn-glycerol 3-phosphate + acyl carrier protein  (cytosol)
   Genes: g.30366.CDS.2594 and g.30366.CDS.1720

51. 1-hexadec-7-enoyl-sn-glycerol 3-phosphate O-acyltransferase (n-C16:1), EC 2.3.1.51
   1-hexadec-9-enoyl-sn-glycerol 3-phosphate + cis-hexadec-9-enoyl-[acyl-carrier protein] (n-C16:1) => acyl carrier protein + 1,2-dihexadec-9-enoyl-sn-glycerol 3-phosphate  (cytosol)
   Genes: g.30366.CDS.2470

52. CDP-diacylglycerol synthetase (n-C16:1), EC 2.7.7.41
   CTP + H+ + 1,2-dihexadec-9-enoyl-sn-glycerol 3-phosphate => CDP-1,2-dihexadec-9-enoylglycerol + Diphosphate  (cytosol)
   Genes: g.30366.CDS.3322

53. Phosphatidylglycerol synthase (n-C16:1), EC 2.7.8.5
   CDP-1,2-dihexadec-9-enoylglycerol + Glycerol 3-phosphate => CMP + H+ + Phosphatidylglycerophosphate (dihexadec-9-enoyl, n-C16:1)  (cytosol)
   Genes: g.30366.CDS.3569

54. Lysophospholipase L1 (2-acylglycerophosphotidate, n-C16:1), EC 3.1.1.5
   1-hexadec-9-enoyl-sn-glycerol 3-phosphate + H2O => Glycerol 3-phosphate + H+ + Hexadecenoate (n-C16:1)  (cytosol)
   Genes: g.30366.CDS.2882

55. glycerol-3-phosphate acyltransferase (C18:0), EC 2.3.1.15
   Glycerol 3-phosphate + Octadecanoyl-ACP (n-C18:0ACP) => 1-octadecanoyl-sn-glycerol 3-phosphate + acyl carrier protein  (cytosol)
   Genes: g.30366.CDS.2594 and g.30366.CDS.1720

56. 1-octadecanoyl-sn-glycerol 3-phosphate O-acyltransferase (n-C18:0), EC 2.3.1.51
   1-octadecanoyl-sn-glycerol 3-phosphate + Octadecanoyl-ACP (n-C18:0ACP) => acyl carrier protein + 1,2-dioctadecanoyl-sn-glycerol 3-phosphate  (cytosol)
   Genes: g.30366.CDS.2470

57. Lysophospholipase L1 (2-acylglycerophosphotidate, n-C18:0), EC 3.1.1.5
   1-octadecanoyl-sn-glycerol 3-phosphate + H2O => Glycerol 3-phosphate + H+ + octadecanoate (n-C18:0)  (cytosol)
   Genes: g.30366.CDS.2882

58. glycerol-3-phosphate acyltransferase (C18:1), EC 2.3.1.15
   Glycerol 3-phosphate + cis-octadec-11-enoyl-[acyl-carrier protein] (n-C18:1) => 1-octadec-11-enoyl-sn-glycerol 3-phosphate + acyl carrier protein  (cytosol)
   Genes: g.30366.CDS.1720 and g.30366.CDS.2594

59. 1-octadec-7-enoyl-sn-glycerol 3-phosphate O-acyltransferase (n-C18:1), EC 2.3.1.51
   1-octadec-11-enoyl-sn-glycerol 3-phosphate + cis-octadec-11-enoyl-[acyl-carrier protein] (n-C18:1) => acyl carrier protein + 1,2-dioctadec-11-enoyl-sn-glycerol 3-phosphate  (cytosol)
   Genes: g.30366.CDS.2470

60. CDP-diacylglycerol synthetase (n-C18:1), EC 2.7.7.41
   CTP + H+ + 1,2-dioctadec-11-enoyl-sn-glycerol 3-phosphate => CDP-1,2-dioctadec-11-enoylglycerol + Diphosphate  (cytosol)
   Genes: g.30366.CDS.3322

61. Phosphatidylglycerol synthase (n-C18:1), EC 2.7.8.5
   CDP-1,2-dioctadec-11-enoylglycerol + Glycerol 3-phosphate => CMP + H+ + Phosphatidylglycerophosphate (dioctadec-11-enoyl, n-C18:1)  (cytosol)
   Genes: g.30366.CDS.3569

62. Lysophospholipase L1 (2-acylglycerophosphotidate, n-C18:1), EC 3.1.1.5
   1-octadec-11-enoyl-sn-glycerol 3-phosphate + H2O => Glycerol 3-phosphate + H+ + octadecenoate (n-C18:1)  (cytosol)
   Genes: g.30366.CDS.2882

63. anteisopentadecanoyl-glycerol-3-phosphate O-acyltransferase, EC 2.3.1.15
   fa4coa,Anteiso-C15:0 CoA Anteisopentadecanoyl-CoA + Glycerol 3-phosphate + H+ => 1-anteisopentadecanoyl-sn-glycerol 3-phosphate (12-methyl-tetradecanoyl, anteiso-C15) + CoA  (cytosol)
   Genes: g.30366.CDS.1720 and g.30366.CDS.2594

64. anteisopentadecanoyl-1-acylglycerol-3-phosphate O-acyltransferase, EC 2.3.1.51
   1-anteisopentadecanoyl-sn-glycerol 3-phosphate (12-methyl-tetradecanoyl, anteiso-C15) + fa4coa,Anteiso-C15:0 CoA Anteisopentadecanoyl-CoA => CoA + H+ + 1,2-dianteisopentadecanoyl-sn-glycerol 3-phosphate (12-methyl-tetradecanoyl, anteiso-C15)  (cytosol)
   Genes: g.30366.CDS.2470

65. anteisopentadecanoyl-phosphatidate cytidylyltransferase, EC 2.7.7.41
   CTP + H+ + 1,2-dianteisopentadecanoyl-sn-glycerol 3-phosphate (12-methyl-tetradecanoyl, anteiso-C15) => CDP-1,2-dianteisopentadecanoylglycerol (12-methyl-tetradecanoyl, anteiso-C15) + Diphosphate  (cytosol)
   Genes: g.30366.CDS.3322

66. anteisopentadecanoyl-CDPdiacylglycerolsn-glycerol-3-phosphate 3-phosphatidyltransferase, EC 2.7.8.5
   CDP-1,2-dianteisopentadecanoylglycerol (12-methyl-tetradecanoyl, anteiso-C15) + Glycerol 3-phosphate => CMP + H+ + Phosphatidylglycerophosphate (12-methyl-tetradecanoyl, anteiso-C15)  (cytosol)
   Genes: g.30366.CDS.3569

67. anteisoheptadecanoyl-glycerol-3-phosphate O-acyltransferase, EC 2.3.1.15
   fa12coa,Anteiso-C17:0 CoA Anteisoheptadecanoyl-CoA + Glycerol 3-phosphate => 1-anteisoheptadecanoyl-sn-glycerol 3-phosphate (14-methyl-hexadecanoyl, anteiso-C17) + CoA  (cytosol)
   Genes: g.30366.CDS.2594 and g.30366.CDS.1720

68. anteisoheptadecanoyl-1-acylglycerol-3-phosphate O-acyltransferase, EC 2.3.1.51
   1-anteisoheptadecanoyl-sn-glycerol 3-phosphate (14-methyl-hexadecanoyl, anteiso-C17) + fa12coa,Anteiso-C17:0 CoA Anteisoheptadecanoyl-CoA => CoA + 1,2-dianteisoheptadecanoyl-sn-glycerol 3-phosphate (14-methyl-hexadecanoyl, anteiso-C17)  (cytosol)
   Genes: g.30366.CDS.2470

69. anteisoheptadecanoyl-phosphatidate cytidylyltransferase, EC 2.7.7.41
   CTP + H+ + 1,2-dianteisoheptadecanoyl-sn-glycerol 3-phosphate (14-methyl-hexadecanoyl, anteiso-C17) => CDP-1,2-dianteisoheptadecanoylglycerol (14-methyl-hexadecanoyl, anteiso-C17) + Diphosphate  (cytosol)
   Genes: g.30366.CDS.3322

70. anteisoheptadecanoyl-CDPdiacylglycerolsn-glycerol-3-phosphate 3-phosphatidyltransferase, EC 2.7.8.5
   CDP-1,2-dianteisoheptadecanoylglycerol (14-methyl-hexadecanoyl, anteiso-C17) + Glycerol 3-phosphate => CMP + H+ + Phosphatidylglycerophosphate (14-methyl-hexadecanoyl, anteiso-C17)  (cytosol)
   Genes: g.30366.CDS.3569

71. anteisoheptadecanoyl-Phosphatidylglycerophosphate phosphohydrolase, EC 3.1.3.27
   H2O + Phosphatidylglycerophosphate (14-methyl-hexadecanoyl, anteiso-C17) => Phosphatidylglycerol (14-methyl-hexadecanoyl, anteiso-C17) + phosphate  (cytosol)

72. anteisoheptadecanoyl-CDPdiacylglycerol-serine O-phosphatidyltransferase, EC 2.7.8.8
   CDP-1,2-dianteisoheptadecanoylglycerol (14-methyl-hexadecanoyl, anteiso-C17) + L-serine => CMP + H+ + Phosphatidylserine (14-methyl-hexadecanoyl, anteiso-C17)  (cytosol)

73. anteisoheptadecanoyl-phosphatidylserine decarboxylase, EC 4.1.1.65
   H+ + Phosphatidylserine (14-methyl-hexadecanoyl, anteiso-C17) => CO2 + Phosphatidylethanolamine (14-methyl-hexadecanoyl, anteiso-C17)  (cytosol)

74. anteisoheptadecanoyl-phosphatidic acid phosphatase, EC 3.1.3.4
   H2O + 1,2-dianteisoheptadecanoyl-sn-glycerol 3-phosphate (14-methyl-hexadecanoyl, anteiso-C17) => 1,2-Dianteisoheptadecanoyl-sn-glycerol + phosphate  (cytosol)

75. anteisoheptadecanoyl-UDP-glucosyltransferase (monoglucosyl)
   1,2-Dianteisoheptadecanoyl-sn-glycerol + UDPglucose <=> H+ + Monoglucosyl-1,2 dianteisoheptadecanoylglycerol + UDP  (cytosol)

76. anteisoheptadecanoyl-UDP-glucosyltransferase (diglucosyl)
   Monoglucosyl-1,2 dianteisoheptadecanoylglycerol + UDPglucose <=> Diglucosyl-1,2 dianteisoheptadecanoylglycerol + H+ + UDP  (cytosol)

77. anteisoheptadecanoyl-Diacylglycerol kinase, EC 2.7.1.107
   1,2-Dianteisoheptadecanoyl-sn-glycerol + ATP => ADP + H+ + 1,2-dianteisoheptadecanoyl-sn-glycerol 3-phosphate (14-methyl-hexadecanoyl, anteiso-C17)  (cytosol)
   Genes: g.30366.CDS.1105

78. isotetradecanoyl-glycerol-3-phosphate O-acyltransferase, EC 2.3.1.15
   Glycerol 3-phosphate + H+ + fa1coa,Iso-C14:0 CoA Isotetradecanoyl-CoA => 1-isotetradecanoyl-sn-glycerol 3-phosphate (12-methyl-tridecanoyl, iso-C14) + CoA  (cytosol)
   Genes: g.30366.CDS.2594 and g.30366.CDS.1720

79. isotetradecanoyl-1-acylglycerol-3-phosphate O-acyltransferase, EC 2.3.1.51
   1-isotetradecanoyl-sn-glycerol 3-phosphate (12-methyl-tridecanoyl, iso-C14) + fa1coa,Iso-C14:0 CoA Isotetradecanoyl-CoA => CoA + H+ + 1,2-diisotetradecanoyl-sn-glycerol 3-phosphate (12-methyl-tridecanoyl, iso-C14)  (cytosol)
   Genes: g.30366.CDS.2470

80. isotetradecanoyl-phosphatidate cytidylyltransferase, EC 2.7.7.41
   CTP + H+ + 1,2-diisotetradecanoyl-sn-glycerol 3-phosphate (12-methyl-tridecanoyl, iso-C14) => CDP-1,2-diisotetradecanoylglycerol (12-methyl-tridecanoyl, iso-C14) + Diphosphate  (cytosol)
   Genes: g.30366.CDS.3322

81. isotetradecanoyl-CDPdiacylglycerolsn-glycerol-3-phosphate 3-phosphatidyltransferase, EC 2.7.8.5
   CDP-1,2-diisotetradecanoylglycerol (12-methyl-tridecanoyl, iso-C14) + Glycerol 3-phosphate => CMP + H+ + Phosphatidylglycerophosphate (12-methyltridecanoyl, iso-C14)  (cytosol)
   Genes: g.30366.CDS.3569

82. isopentadecanoyl-glycerol-3-phosphate O-acyltransferase, EC 2.3.1.15
   Glycerol 3-phosphate + H+ + fa3coa,Iso-C15:0 CoA Isopentadecanoyl-CoA => 1-isopentadecanoyl-sn-glycerol 3-phosphate (13-methyl-tetradecanoyl, iso-C15) + CoA  (cytosol)
   Genes: g.30366.CDS.1720 and g.30366.CDS.2594

83. isopentadecanoyl-1-acylglycerol-3-phosphate O-acyltransferase, EC 2.3.1.51
   1-isopentadecanoyl-sn-glycerol 3-phosphate (13-methyl-tetradecanoyl, iso-C15) + fa3coa,Iso-C15:0 CoA Isopentadecanoyl-CoA => CoA + H+ + 1,2-diisopentadecanoyl-sn-glycerol 3-phosphate (13-methyl-tetradecanoyl, iso-C15)  (cytosol)
   Genes: g.30366.CDS.2470

84. isopentadecanoyl-phosphatidate cytidylyltransferase, EC 2.7.7.41
   CTP + H+ + 1,2-diisopentadecanoyl-sn-glycerol 3-phosphate (13-methyl-tetradecanoyl, iso-C15) => CDP-1,2-diisopentadecanoylglycerol (13-methyl-tetradecanoyl, iso-C15) + Diphosphate  (cytosol)
   Genes: g.30366.CDS.3322

85. isopentadecanoyl-CDPdiacylglycerolsn-glycerol-3-phosphate 3-phosphatidyltransferase, EC 2.7.8.5
   CDP-1,2-diisopentadecanoylglycerol (13-methyl-tetradecanoyl, iso-C15) + Glycerol 3-phosphate => CMP + H+ + Phosphatidylglycerophosphate (13-methyltetradecanoyl, iso-C15)  (cytosol)
   Genes: g.30366.CDS.3569

86. isohexadecanoyl-glycerol-3-phosphate O-acyltransferase, EC 2.3.1.15
   Glycerol 3-phosphate + H+ + fa6coa,Iso-C16:0 CoA Isohexadecanoyl-CoA => 1-isohexadecanoyl-sn-glycerol 3-phosphate (14-methyl-pentadecanoyl, iso-C16) + CoA  (cytosol)
   Genes: g.30366.CDS.1720 and g.30366.CDS.2594

87. isohexadecanoyl-1-acylglycerol-3-phosphate O-acyltransferase, EC 2.3.1.51
   1-isohexadecanoyl-sn-glycerol 3-phosphate (14-methyl-pentadecanoyl, iso-C16) + fa6coa,Iso-C16:0 CoA Isohexadecanoyl-CoA => CoA + H+ + 1,2-diisohexadecanoyl-sn-glycerol 3-phosphate (14-methyl-pentadecanoyl, iso-C16)  (cytosol)
   Genes: g.30366.CDS.2470

88. isohexadecanoyl-phosphatidate cytidylyltransferase, EC 2.7.7.41
   CTP + H+ + 1,2-diisohexadecanoyl-sn-glycerol 3-phosphate (14-methyl-pentadecanoyl, iso-C16) => CDP-1,2-diisohexadecanoylglycerol (14-methyl-pentadecanoyl, iso-C16) + Diphosphate  (cytosol)
   Genes: g.30366.CDS.3322

89. isohexadecanoyl-CDPdiacylglycerolsn-glycerol-3-phosphate 3-phosphatidyltransferase, EC 2.7.8.5
   CDP-1,2-diisohexadecanoylglycerol (14-methyl-pentadecanoyl, iso-C16) + Glycerol 3-phosphate => CMP + H+ + Phosphatidylglycerophosphate (14-methylpentadecanoyl, iso-C16)  (cytosol)
   Genes: g.30366.CDS.3569

90. isoheptadecanoyl-glycerol-3-phosphate O-acyltransferase, EC 2.3.1.15
   Glycerol 3-phosphate + fa11coa, Iso-C17:0 CoA Isoheptadecanoyl-CoA => 1-isoheptadecanoyl-sn-glycerol 3-phosphate (15-methyl-hexadecanoyl, iso-C17) + CoA  (cytosol)
   Genes: g.30366.CDS.2594 and g.30366.CDS.1720

91. isoheptadecanoyl-1-acylglycerol-3-phosphate O-acyltransferase, EC 2.3.1.51
   1-isoheptadecanoyl-sn-glycerol 3-phosphate (15-methyl-hexadecanoyl, iso-C17) + fa11coa, Iso-C17:0 CoA Isoheptadecanoyl-CoA => CoA + 1,2-diisoheptadecanoyl-sn-glycerol 3-phosphate (15-methyl-hexadecanoyl, iso-C17)  (cytosol)
   Genes: g.30366.CDS.2470

92. isoheptadecanoyl-phosphatidate cytidylyltransferase, EC 2.7.7.41
   CTP + H+ + 1,2-diisoheptadecanoyl-sn-glycerol 3-phosphate (15-methyl-hexadecanoyl, iso-C17) => CDP-1,2-diisoheptadecanoylglycerol (15-methyl-hexadecanoyl, iso-C17) + Diphosphate  (cytosol)
   Genes: g.30366.CDS.3322

93. isoheptadecanoyl-CDPdiacylglycerolsn-glycerol-3-phosphate 3-phosphatidyltransferase, EC 2.7.8.5
   CDP-1,2-diisoheptadecanoylglycerol (15-methyl-hexadecanoyl, iso-C17) + Glycerol 3-phosphate => CMP + H+ + Phosphatidylglycerophosphate (15-methyl-hexadecanoyl, iso-C17)  (cytosol)
   Genes: g.30366.CDS.3569

94. isoheptadecanoyl-Phosphatidylglycerophosphate phosphohydrolase, EC 3.1.3.27
   H2O + Phosphatidylglycerophosphate (15-methyl-hexadecanoyl, iso-C17) => Phosphatidylglycerol (15-methyl-hexadecanoyl, iso-C17) + phosphate  (cytosol)

95. isoheptadecanoyl-CDPdiacylglycerol-serine O-phosphatidyltransferase, EC 2.7.8.8
   CDP-1,2-diisoheptadecanoylglycerol (15-methyl-hexadecanoyl, iso-C17) + L-serine => CMP + H+ + Phosphatidylserine (15-methyl-hexadecanoyl, iso-C17)  (cytosol)

96. isoheptadecanoyl-phosphatidylserine decarboxylase, EC 4.1.1.65
   H+ + Phosphatidylserine (15-methyl-hexadecanoyl, iso-C17) => CO2 + Phosphatidylethanolamine (15-methyl-hexadecanoyl, iso-C17)  (cytosol)

97. isoheptadecanoyl-phosphatidic acid phosphatase, EC 3.1.3.4
   H2O + 1,2-diisoheptadecanoyl-sn-glycerol 3-phosphate (15-methyl-hexadecanoyl, iso-C17) => 1,2-Diisoheptadecanoyl-sn-glycerol + phosphate  (cytosol)

98. isoheptadecanoyl-Diacylglycerol kinase, EC 2.7.1.107
   1,2-Diisoheptadecanoyl-sn-glycerol + ATP => ADP + H+ + 1,2-diisoheptadecanoyl-sn-glycerol 3-phosphate (15-methyl-hexadecanoyl, iso-C17)  (cytosol)
   Genes: g.30366.CDS.1105

99. glycerol-3-phosphate cytidylyltransferase, EC 2.7.7.39
   CTP + Glycerol 3-phosphate + H+ => CDPglycerol + Diphosphate  (cytosol)
   Genes: g.30366.CDS.3419

100. Glycerol-3-Phosphate Dehydrogenase (NAD), EC 1.1.1.94
   Glycerol 3-phosphate + NAD+ <=> Dihydroxyacetone phosphate + H+ + NADH  (cytosol)
   Genes: g.30366.CDS.1518 or g.30366.CDS.1518

101. glycerol-3-phosphate dehydrogenase (NADP), EC 1.1.1.94
   Glycerol 3-phosphate + NADP+ => Dihydroxyacetone phosphate + H+ + NADPH  (cytosol)
   Genes: g.30366.CDS.1518 or g.30366.CDS.1518

102. glycerol 3 phosphate oxidase, EC 1.1.3.21
   Glycerol 3-phosphate + O2 => Dihydroxyacetone phosphate + Hydrogen peroxide  (cytosol)
   Genes: g.30366.CDS.2896

103. Phosphatidylserine syntase (n-C18:0), EC 2.7.8.8
   CDP-1,2-dioctadecanoylglycerol + L-serine => CMP + H+ + phosphatidylserine (dioctadecanoyl, n-C18:0)  (cytosol)

104. Phosphatidylserine decarboxylase (n-C18:0), EC 4.1.1.65
   H+ + phosphatidylserine (dioctadecanoyl, n-C18:0) => CO2 + phosphatidylethanolamine (dioctadecanoyl, n-C18:0)  (cytosol)

105. apolipoprotein N acyl transferase, EC 2.3.1.-
   Acetyl-CoA + H2O + 2,3,4,5-Tetrahydrodipicolinate <=> N Acetyl L 2 amino 6 oxopimelate + CoA  (cytosol)
   Genes: 1158610.4.1191.peg

106. diacylglycerol kinase (n-C12:0), EC 2.7.1.107
   1,2-Diacyl-sn-glycerol (didodecanoyl, n-C12:0) + ATP => ADP + H+ + 1,2-didodecanoyl-sn-glycerol 3-phosphate  (cytosol)
   Genes: g.30366.CDS.1105

107. diacylglycerol kinase (n-C14:0), EC 2.7.1.107
   1,2-Diacyl-sn-glycerol (ditetradecanoyl, n-C14:0) + ATP => ADP + H+ + 1,2-ditetradecanoyl-sn-glycerol 3-phosphate  (cytosol)
   Genes: g.30366.CDS.1105

108. diacylglycerol kinase (n-C14:1), EC 2.7.1.107
   1,2-Diacyl-sn-glycerol (ditetradec-7-enoyl, n-C14:1) + ATP => ADP + H+ + 1,2-ditetradec-7-enoyl-sn-glycerol 3-phosphate  (cytosol)
   Genes: g.30366.CDS.1105

109. diacylglycerol kinase (n-C16:0), EC 2.7.1.107
   1,2-Diacyl-sn-glycerol (dihexadecanoyl, n-C16:0) + ATP => ADP + H+ + 1,2-dihexadecanoyl-sn-glycerol 3-phosphate  (cytosol)
   Genes: g.30366.CDS.1105

110. diacylglycerol kinase (n-C16:1), EC 2.7.1.107
   1,2-Diacyl-sn-glycerol (dihexadec-9-enoyl, n-C16:1) + ATP => ADP + H+ + 1,2-dihexadec-9-enoyl-sn-glycerol 3-phosphate  (cytosol)
   Genes: g.30366.CDS.1105

111. diacylglycerol kinase (n-C18:0), EC 2.7.1.107
   1,2-Diacyl-sn-glycerol (dioctadecanoyl, n-C18:0) + ATP => ADP + H+ + 1,2-dioctadecanoyl-sn-glycerol 3-phosphate  (cytosol)
   Genes: g.30366.CDS.1105

112. diacylglycerol kinase (n-C18:1), EC 2.7.1.107
   1,2-Diacyl-sn-glycerol (dioctadec-11-enoyl, n-C18:1) + ATP => ADP + H+ + 1,2-dioctadec-11-enoyl-sn-glycerol 3-phosphate  (cytosol)
   Genes: g.30366.CDS.1105

113. Glycerophosphodiester Phosphodiesterase (Glycerophosphocholine), EC 3.1.4.2, 3.1.4.46
   sn-Glycero-3-phosphocholine + H2O => Choline + Glycerol 3-phosphate + H+  (cytosol)
   Genes: g.30366.CDS.2254 or g.30366.CDS.1819

114. Choline Kinase, EC 2.7.1.32
   ATP + Choline => ADP + choline phosphate(1-) + H+  (cytosol)
   Genes: g.30366.CDS.425

115. anteisopentadecanoyl-Diacylglycerol kinase, EC 2.7.1.107
   1,2-Dianteisopentadecanoyl-sn-glycerol + ATP => ADP + H+ + 1,2-dianteisopentadecanoyl-sn-glycerol 3-phosphate (12-methyl-tetradecanoyl, anteiso-C15)  (cytosol)
   Genes: g.30366.CDS.1105

116. isohexadecanoyl-Diacylglycerol kinase, EC 2.7.1.107
   1,2-Diisohexadecanoyl-sn-glycerol + ATP => ADP + H+ + 1,2-diisohexadecanoyl-sn-glycerol 3-phosphate (14-methyl-pentadecanoyl, iso-C16)  (cytosol)
   Genes: g.30366.CDS.1105

117. isopentadecanoyl-Diacylglycerol kinase, EC 2.7.1.107
   1,2-Diisopentadecanoyl-sn-glycerol + ATP => ADP + H+ + 1,2-diisopentadecanoyl-sn-glycerol 3-phosphate (13-methyl-tetradecanoyl, iso-C15)  (cytosol)
   Genes: g.30366.CDS.1105

118. isotetradecanoyl-Diacylglycerol kinase, EC 2.7.1.107
   1,2-Diisotetradecanoyl-sn-glycerol + ATP => ADP + H+ + 1,2-diisotetradecanoyl-sn-glycerol 3-phosphate (12-methyl-tridecanoyl, iso-C14)  (cytosol)
   Genes: g.30366.CDS.1105

119. Lysophospholipase L1 (2-acylglycerophosphoethanolamine, n-C12:0), EC 3.1.1.5
   1-Acyl-sn-glycero-3-phosphoethanolamine (n-C12:0) + H2O => laurate + sn-Glycero-3-phosphoethanolamine + H+  (cytosol)
   Genes: g.30366.CDS.2882

120. Glycerophosphodiester phosphodiesterase (Glycerophosphoethanolamine), EC 3.1.4.46
   sn-Glycero-3-phosphoethanolamine + H2O => Ethanolamine + Glycerol 3-phosphate + H+  (cytosol)
   Genes: g.30366.CDS.2254 or g.30366.CDS.1819

121. Lysophospholipase L1 (2-acylglycerophosphoethanolamine, n-C14:0), EC 3.1.1.5
   1-Acyl-sn-glycero-3-phosphoethanolamine (n-C14:0) + H2O => sn-Glycero-3-phosphoethanolamine + H+ + tetradecanoate (n-C14:0)  (cytosol)
   Genes: g.30366.CDS.2882

122. Lysophospholipase L1 (2-acylglycerophosphoethanolamine, n-C14:1), EC 3.1.1.5
   1-Acyl-sn-glycero-3-phosphoethanolamine (n-C14:1) + H2O => sn-Glycero-3-phosphoethanolamine + H+ + tetradecenoate (n-C14:1)  (cytosol)
   Genes: g.30366.CDS.2882

123. Lysophospholipase L1 (2-acylglycerophosphoethanolamine, n-C16:0), EC 3.1.1.5
   1-Acyl-sn-glycero-3-phosphoethanolamine (n-C16:0) + H2O => sn-Glycero-3-phosphoethanolamine + H+ + Hexadecanoate (n-C16:0)  (cytosol)
   Genes: g.30366.CDS.2882

124. Lysophospholipase L1 (2-acylglycerophosphoethanolamine, n-C16:1), EC 3.1.1.5
   1-Acyl-sn-glycero-3-phosphoethanolamine (n-C16:1) + H2O => sn-Glycero-3-phosphoethanolamine + H+ + Hexadecenoate (n-C16:1)  (cytosol)
   Genes: g.30366.CDS.2882

125. Lysophospholipase L1 (2-acylglycerophosphoethanolamine, n-C18:0), EC 3.1.1.5
   1-Acyl-sn-glycero-3-phosphoethanolamine (n-C18:0) + H2O => sn-Glycero-3-phosphoethanolamine + H+ + octadecanoate (n-C18:0)  (cytosol)
   Genes: g.30366.CDS.2882

126. Lysophospholipase L1 (2-acylglycerophosphoethanolamine, n-C18:1), EC 3.1.1.5
   1-Acyl-sn-glycero-3-phosphoethanolamine (n-C18:1) + H2O => sn-Glycero-3-phosphoethanolamine + H+ + octadecenoate (n-C18:1)  (cytosol)
   Genes: g.30366.CDS.2882

127. Lysophospholipase L1 (2-acylglycerophosphoglycerol, n-C12:0), EC 3.1.1.5
   1-Acyl-sn-glycero-3-phosphoglycerol (n-C12:0) + H2O => laurate + Glycerophosphoglycerol + H+  (cytosol)
   Genes: g.30366.CDS.2882

128. Glycerophosphodiester phosphodiesterase (Glycerophosphoglycerol), EC 3.1.4.46
   Glycerophosphoglycerol + H2O => Glycerol 3-phosphate + Glycerol + H+  (cytosol)
   Genes: g.30366.CDS.2254 or g.30366.CDS.1819

129. Lysophospholipase L1 (2-acylglycerophosphoglycerol, n-C14:0), EC 3.1.1.5
   1-Acyl-sn-glycero-3-phosphoglycerol (n-C14:0) + H2O => Glycerophosphoglycerol + H+ + tetradecanoate (n-C14:0)  (cytosol)
   Genes: g.30366.CDS.2882

130. Lysophospholipase L1 (2-acylglycerophosphoglycerol, n-C14:1), EC 3.1.1.5
   1-Acyl-sn-glycero-3-phosphoglycerol (n-C14:1) + H2O => Glycerophosphoglycerol + H+ + tetradecenoate (n-C14:1)  (cytosol)
   Genes: g.30366.CDS.2882

131. Lysophospholipase L1 (2-acylglycerophosphoglycerol, n-C16:0), EC 3.1.1.5
   1-Acyl-sn-glycero-3-phosphoglycerol (n-C16:0) + H2O => Glycerophosphoglycerol + H+ + Hexadecanoate (n-C16:0)  (cytosol)
   Genes: g.30366.CDS.2882

132. Lysophospholipase L1 (2-acylglycerophosphoglycerol, n-C16:1), EC 3.1.1.5
   1-Acyl-sn-glycero-3-phosphoglycerol (n-C16:1) + H2O => Glycerophosphoglycerol + H+ + Hexadecenoate (n-C16:1)  (cytosol)
   Genes: g.30366.CDS.2882

133. Lysophospholipase L1 (2-acylglycerophosphoglycerol, n-C18:0), EC 3.1.1.5
   1-Acyl-sn-glycero-3-phosphoglycerol (n-C18:0) + H2O => Glycerophosphoglycerol + H+ + octadecanoate (n-C18:0)  (cytosol)
   Genes: g.30366.CDS.2882

134. Lysophospholipase L1 (2-acylglycerophosphoglycerol, n-C18:1), EC 3.1.1.5
   1-Acyl-sn-glycero-3-phosphoglycerol (n-C18:1) + H2O => Glycerophosphoglycerol + H+ + octadecenoate (n-C18:1)  (cytosol)
   Genes: g.30366.CDS.2882

135. Lysophospholipase L2 (2-acylglycerophosphotidate, n-C12:0), EC 3.1.1.5
   2-dodecanoyl-sn-glycerol 3-phosphate + H2O => laurate + Glycerol 3-phosphate + 2 H+  (cytosol)
   Genes: g.30366.CDS.2882

136. Lysophospholipase L2 (2-acylglycerophosphotidate, n-C14:0), EC 3.1.1.5
   2-tetradecanoyl-sn-glycerol 3-phosphate + H2O => Glycerol 3-phosphate + 2 H+ + tetradecanoate (n-C14:0)  (cytosol)
   Genes: g.30366.CDS.2882

137. Lysophospholipase L2 (2-acylglycerophosphotidate, n-C14:1), EC 3.1.1.5
   2-tetradec-7-enoyl-sn-glycerol 3-phosphate + H2O => Glycerol 3-phosphate + 2 H+ + tetradecenoate (n-C14:1)  (cytosol)
   Genes: g.30366.CDS.2882

138. Lysophospholipase L2 (2-acylglycerophosphotidate, n-C16:0), EC 3.1.1.5
   2-hexadecanoyl-sn-glycerol 3-phosphate + H2O => Glycerol 3-phosphate + 2 H+ + Hexadecanoate (n-C16:0)  (cytosol)
   Genes: g.30366.CDS.2882

139. Lysophospholipase L2 (2-acylglycerophosphotidate, n-C16:1), EC 3.1.1.5
   2-hexadec-9-enoyl-sn-glycerol 3-phosphate + H2O => Glycerol 3-phosphate + 2 H+ + Hexadecenoate (n-C16:1)  (cytosol)
   Genes: g.30366.CDS.2882

140. Lysophospholipase L2 (2-acylglycerophosphotidate, n-C18:0), EC 3.1.1.5
   2-octadecanoyl-sn-glycerol 3-phosphate + H2O => Glycerol 3-phosphate + 2 H+ + octadecanoate (n-C18:0)  (cytosol)
   Genes: g.30366.CDS.2882

141. Lysophospholipase L2 (2-acylglycerophosphotidate, n-C18:1), EC 3.1.1.5
   2-octadec-11-enoyl-sn-glycerol 3-phosphate + H2O => Glycerol 3-phosphate + 2 H+ + octadecenoate (n-C18:1)  (cytosol)
   Genes: g.30366.CDS.2882

142. Lysophospholipase L2 (2-acylglycerophosphoethanolamine, n-C12:0), EC 3.1.1.5
   2-Acyl-sn-glycero-3-phosphoethanolamine (n-C12:0) + H2O => laurate + sn-Glycero-3-phosphoethanolamine + H+  (cytosol)
   Genes: g.30366.CDS.2882

143. Lysophospholipase L2 (2-acylglycerophosphoethanolamine, n-C14:0), EC 3.1.1.5
   2-Acyl-sn-glycero-3-phosphoethanolamine (n-C14:0) + H2O => sn-Glycero-3-phosphoethanolamine + H+ + tetradecanoate (n-C14:0)  (cytosol)
   Genes: g.30366.CDS.2882

144. Lysophospholipase L2 (2-acylglycerophosphoethanolamine, n-C14:1), EC 3.1.1.5
   2-Acyl-sn-glycero-3-phosphoethanolamine (n-C14:1) + H2O => sn-Glycero-3-phosphoethanolamine + H+ + tetradecenoate (n-C14:1)  (cytosol)
   Genes: g.30366.CDS.2882

145. Lysophospholipase L2 (2-acylglycerophosphoethanolamine, n-C16:0), EC 3.1.1.5
   2-Acyl-sn-glycero-3-phosphoethanolamine (n-C16:0) + H2O => sn-Glycero-3-phosphoethanolamine + H+ + Hexadecanoate (n-C16:0)  (cytosol)
   Genes: g.30366.CDS.2882

146. Lysophospholipase L2 (2-acylglycerophosphoethanolamine, n-C16:1), EC 3.1.1.5
   2-Acyl-sn-glycero-3-phosphoethanolamine (n-C16:1) + H2O => sn-Glycero-3-phosphoethanolamine + H+ + Hexadecenoate (n-C16:1)  (cytosol)
   Genes: g.30366.CDS.2882

147. Lysophospholipase L2 (2-acylglycerophosphoethanolamine, n-C18:0), EC 3.1.1.5
   2-Acyl-sn-glycero-3-phosphoethanolamine (n-C18:0) + H2O => sn-Glycero-3-phosphoethanolamine + H+ + octadecanoate (n-C18:0)  (cytosol)
   Genes: g.30366.CDS.2882

148. Lysophospholipase L2 (2-acylglycerophosphoethanolamine, n-C18:1), EC 3.1.1.5
   2-Acyl-sn-glycero-3-phosphoethanolamine (n-C18:1) + H2O => sn-Glycero-3-phosphoethanolamine + H+ + octadecenoate (n-C18:1)  (cytosol)
   Genes: g.30366.CDS.2882

149. Lysophospholipase L2 (2-acylglycerophosphoglycerol, n-C12:0), EC 3.1.1.5
   2-Acyl-sn-glycero-3-phosphoglycerol (n-C12:0) + H2O => laurate + Glycerophosphoglycerol + H+  (cytosol)
   Genes: g.30366.CDS.2882

150. Lysophospholipase L2 (2-acylglycerophosphoglycerol, n-C14:0), EC 3.1.1.5
   2-Acyl-sn-glycero-3-phosphoglycerol (n-C14:0) + H2O => Glycerophosphoglycerol + H+ + tetradecanoate (n-C14:0)  (cytosol)
   Genes: g.30366.CDS.2882

151. Lysophospholipase L2 (2-acylglycerophosphoglycerol, n-C14:1), EC 3.1.1.5
   2-Acyl-sn-glycero-3-phosphoglycerol (n-C14:1) + H2O => Glycerophosphoglycerol + H+ + tetradecenoate (n-C14:1)  (cytosol)
   Genes: g.30366.CDS.2882

152. Lysophospholipase L2 (2-acylglycerophosphoglycerol, n-C16:0), EC 3.1.1.5
   2-Acyl-sn-glycero-3-phosphoglycerol (n-C16:0) + H2O => Glycerophosphoglycerol + H+ + Hexadecanoate (n-C16:0)  (cytosol)
   Genes: g.30366.CDS.2882

153. Lysophospholipase L2 (2-acylglycerophosphoglycerol, n-C16:1), EC 3.1.1.5
   2-Acyl-sn-glycero-3-phosphoglycerol (n-C16:1) + H2O => Glycerophosphoglycerol + H+ + Hexadecenoate (n-C16:1)  (cytosol)
   Genes: g.30366.CDS.2882

154. Lysophospholipase L2 (2-acylglycerophosphoglycerol, n-C18:0), EC 3.1.1.5
   2-Acyl-sn-glycero-3-phosphoglycerol (n-C18:0) + H2O => Glycerophosphoglycerol + H+ + octadecanoate (n-C18:0)  (cytosol)
   Genes: g.30366.CDS.2882

155. Lysophospholipase L2 (2-acylglycerophosphoglycerol, n-C18:1), EC 3.1.1.5
   2-Acyl-sn-glycero-3-phosphoglycerol (n-C18:1) + H2O => Glycerophosphoglycerol + H+ + octadecenoate (n-C18:1)  (cytosol)
   Genes: g.30366.CDS.2882

156. Phosphoethanolamine Cytidyltransferase, EC 2.7.7.14
   CTP + O-phosphonatoethanaminium(1-) + H+ => CDP-ethanolamine(1-) + Diphosphate  (cytosol)
   Genes: g.30366.CDS.3223

Subsystem: Glycerophospholipid metabolism